Biotin biosynthesis in Tropheryma whipplei Twist

Genome GCF_000007485.1 (Actinomycetota); 2 of 8 orthologous groups present.

- UbiE, Ubiquinone/menaquinone biosynthesis C-methylase UbiE/MenG (COG2226): TWT_RS00285 (WP_230440403.1, 231 aa)
- BirA2, Biotin-protein ligase (COG0340; EC 6.3.4.15): TWT_RS00135 (WP_011095999.1, 248 aa)
  biotin + L-lysyl-[protein] + ATP = N(6)-biotinyl-L-lysyl-[protein] + AMP + diphosphate + H(+)
Not found in this genome: CypX (COG2124), BioW (COG1424), BioF (COG0156), BioA (COG0161), BioD (COG0132), BioB (COG0502)
